Organism: Paenacidovorax monticola. Proteins placed by automatic annotation (unreviewed entries).

Sub-pathway: L-seryl-tRNA(Sec) from L-serine and tRNA(Sec)
Step 1 of 1: serine--tRNA ligase (EC 6.1.1.11). Genes: serS (H9L24_10785, A0A7H0HKT9)
  tRNA(Sec) + L-serine + ATP = L-seryl-tRNA(Sec) + AMP + diphosphate + H(+) [RHEA:42580]
  tRNA(Ser) + L-serine + ATP = L-seryl-tRNA(Ser) + AMP + diphosphate + H(+) [RHEA:12292]

Pathway: selenocysteinyl-tRNA(Sec) biosynthesis (aminoacyl-trna biosynthesis) in Paenacidovorax monticola.
